Isopentenyl diphosphate biosynthesis via mevalonate pathway in Levilactobacillus brevis ATCC 367

Class: Isoprenoid biosynthesis. Proteins placed by automatic annotation (unreviewed entries).

Other members. Genes: LVIS_0860 (Q03S20), LVIS_0858 (Q03S22)
